Organism: Musa acuminata
Source: BananaCyc enzyme list, placed on PMN pathways by enzyme name (computationally predicted pathway/genome database)

Steps:
1. H+ + teasterone + NADPH + dioxygen => 7-oxateasterone + NADP+ + H2O (EC 1.14.13)
   no enzyme is linked to this step in the database
2. 7-oxateasterone => 7-oxatyphasterol
   no enzyme is linked to this step in the database
3. H+ + typhasterol + NADPH + dioxygen => 7-oxatyphasterol + NADP+ + H2O (EC 1.14.13)
   no enzyme is linked to this step in the database
4. campesterol => campest-4-en-3β-ol (EC 5.3.3.1)
   no enzyme is linked to this step in the database
5. campest-4-en-3β-ol + NAD+ => campest-4-en-3-one + NADH + H+ (EC 1.1.1.357)
   no enzyme is linked to this step in the database
6. H+ + campest-4-en-3-one + dioxygen + NADPH => (22α)-hydroxy-campest-4-en-3-one + H2O + NADP+ (EC 1.14.13)
   enzyme: campest-4-en-3-one hydroxylase, encoded by MA07_G28370, MA04_G09150, MA04_G10740, MA08_G27070, MA08_G27090, MA05_G04020
7. H+ + campesterol + dioxygen + NADPH => (22α)-hydroxy-campesterol + H2O + NADP+ (EC 1.14.13)
   enzyme: campesterol,NADPH:oxygen oxidoreductase, encoded by MA07_G28370, MA04_G09150, MA04_G10740, MA08_G27070, MA08_G27090, MA05_G04020
8. (22α)-hydroxy-campesterol + an oxidized electron carrier => (22α)-hydroxy-campest-4-en-3-one + a reduced two electron carrier (EC 1.1.99)
   no enzyme is linked to this step in the database
9. H+ + (22α)-hydroxy-campest-4-en-3-one + NADPH => (22S,24R)-22-hydroxy-5α-ergostan-3-one + NADP+ (EC 1.3.1)
   no enzyme is linked to this step in the database
   follows step 6
10. H+ + campest-4-en-3-one + NADPH => (5α)-campestan-3-one + NADP+ (EC 1.3.1)
   no enzyme is linked to this step in the database
   follows step 5
11. H+ + (5α)-campestan-3-one + dioxygen + NADPH => (22S,24R)-22-hydroxy-5α-ergostan-3-one + H2O + NADP+ (EC 1.14.13)
   no enzyme is linked to this step in the database
12. (22S,24R)-22-hydroxy-5α-ergostan-3-one + a reduced two electron carrier => 6-deoxocathasterone + an oxidized electron carrier (EC 1.1)
   no enzyme is linked to this step in the database
   follows step 9
13. (5α)-campestan-3-one + a reduced two electron carrier => campestanol + an oxidized electron carrier (EC 1.1)
   no enzyme is linked to this step in the database
   follows step 10
14. H+ + campestanol + dioxygen + NADPH => 6-deoxocathasterone + H2O + NADP+ (EC 1.14.13)
   enzyme: campestanol hydroxylase, encoded by MA07_G28370, MA04_G09150, MA04_G10740, MA08_G27070, MA08_G27090, MA05_G04020
15. 6-deoxocathasterone + dioxygen + a reduced two electron carrier => 6-deoxoteasterone + H2O + an oxidized electron carrier (EC 1.14.99)
   enzyme: 6-deoxocathasterone hydroxylase, encoded by MA08_G00180, MA03_G08780
   follows step 12
16. 6-deoxoteasterone + an oxidized electron carrier => 3-dehydro-6-deoxoteasterone + a reduced two electron carrier (EC 1.1)
   no enzyme is linked to this step in the database
17. (22S,24R)-22-hydroxy-5α-ergostan-3-one + dioxygen + NADPH + H+ => 3-dehydro-6-deoxoteasterone + NADP+ + H2O (EC 1.14.13.112)
   enzyme: (22S)-22-hydroxy-5alpha-campestan-3-one C-23 hydroxylase, encoded by MA09_G29370, MA10_G27460, MA07_G09470, MA02_G18520, MA08_G32150
   follows step 9
18. H+ + (22α)-hydroxy-campest-4-en-3-one + NADPH + dioxygen => (22R,23R)-22,23-dihydroxy-campest-4-en-3-one + NADP+ + H2O (EC 1.14.13)
   enzyme: (22S)-22-hydroxy-campest-4-en-3-one C-23 hydroxylase, encoded by MA09_G29370, MA10_G27460, MA07_G09470, MA02_G18520, MA08_G32150
   follows step 8
19. H+ + (22α)-hydroxy-campesterol + NADPH + dioxygen => (22R,23R)-22,23-dihydroxycampesterol + NADP+ + H2O (EC 1.14.13)
   enzyme: (22S)-22-hydroxy-campesterol C-23 hydroxylase, encoded by MA09_G29370, MA10_G27460, MA07_G09470, MA02_G18520, MA08_G32150
   follows step 7
20. (22R,23R)-22,23-dihydroxycampesterol + an oxidized electron carrier => (22R,23R)-22,23-dihydroxy-campest-4-en-3-one + a reduced two electron carrier (EC 1.1.99)
   no enzyme is linked to this step in the database
21. (22R,23R)-22,23-dihydroxy-campest-4-en-3-one + a reduced two electron carrier => 3-dehydro-6-deoxoteasterone + an oxidized electron carrier (EC 1.1)
   no enzyme is linked to this step in the database
   follows step 18
22. 3-dehydro-6-deoxoteasterone + a reduced two electron carrier => 6-deoxotyphasterol + an oxidized electron carrier (EC 1.1)
   no enzyme is linked to this step in the database
   follows step 17, 16
23. a reduced two electron carrier + (22S,24R)-22-hydroxy-5α-ergostan-3-one => 3-epi-6-deoxocathasterone + an oxidized electron carrier (EC 1.1.99)
   no enzyme is linked to this step in the database
   follows step 9
24. H+ + 3-epi-6-deoxocathasterone + NADPH + dioxygen => 6-deoxotyphasterol + NADP+ + H2O (EC 1.14.13)
   enzyme: 3-epi-6-deoxocathasterone C-23 hydroxylase, encoded by MA09_G29370, MA10_G27460, MA07_G09470, MA02_G18520, MA08_G32150

Genes (13): MA07_G28370, MA04_G09150, MA04_G10740, MA08_G27070, MA08_G27090, MA05_G04020, MA08_G00180, MA03_G08780, MA09_G29370, MA10_G27460, MA07_G09470, MA02_G18520, MA08_G32150

The pathway described above is: superpathway of C28 brassinosteroid biosynthesis

Identifier: PWY-6544
Sub-pathways: brassinosteroid biosynthesis II
Evidence in the reference record: experimental
References: PMID 17138693, 12529536

Summary (from the reference record of this pathway):
Brassinosteroids (BRs) are steroidal hormones that regulate the growth and development of plants. The most abundant and widely occurring BRs are C28 steroids, and among them, brassinolide (BL) is the most biologically active one. The biosynthesis pathway of BL was initially elucidated by extensive metabolic studies which suggested parallel-branched pathways, namely the early and late C-6 oxidation pathways (brassinosteroid biosynthesis I). In all plant species examined to date, the 6-deoxo intermediates are predominant indicating that the late C-6 oxidation branch is the main route. Following the identification and biochemical characterization of CYP P450s involved in BR biosynthesis, an early C-22 oxidation branch (brassinosteroid biosynthesis II) was proposed which was indicated to be the dominant route leading to BL biosynthesis. More recently, a new shortcut via C-23 hydroxylation following C-22 oxidation was demonstrated (brassinosteroid biosynthesis II). Additional modifications (for example, lactonization) of the intermediates have also been reported [PMID 18685225]. The BL biosynthesis pathway may be best represented as a grid where substantial interconnections between the different proposed routes exist [PMID 17138693, 12529536].
